Pathway: Porphyrin metabolism - Halococcus dombrowskii
KEGG pathway hdo00860
Organism: Halococcus dombrowskii (Prokaryotes > Archaea > Methanobacteriota > Halococcus)
The steps and any description are KEGG's general ones. This genome's genes are matched to them by orthology.
Class: Metabolism > Metabolism of cofactors and vitamins

[Heme biosynthesis, archaea, siroheme => heme (module M00847, complete in this genome)]
1) Siroheme => 12,18-Didecarboxysiroheme. Siroheme <=> 12,18-Didecarboxysiroheme + 2 CO2 (R12000, EC 4.1.1.111). Catalysed by siroheme decarboxylase: MUK72_01580, MUK72_12560.
2) 12,18-Didecarboxysiroheme <=> Fe-coproporphyrin III (R12001). Catalysed by Fe-coproporphyrin III synthase: MUK72_03120.
3) Fe-coproporphyrin III => Heme. Fe-coproporphyrin III + 2 S-Adenosyl-L-methionine <=> Heme + 2 CO2 + 2 5'-Deoxyadenosine + 2 L-Methionine (R12002, EC 1.3.98.6). Catalysed by AdoMet-dependent heme synthase: MUK72_03110. Alternatively: Fe-coproporphyrin III + 2 Hydrogen peroxide <=> Heme + 2 CO2 + 4 H2O (R11522, EC 1.3.98.5). Catalysed by hydrogen peroxide-dependent heme synthase: MUK72_00650.

[Cobalamin biosynthesis, anaerobic, uroporphyrinogen III => sirohydrochlorin => cobyrinate a,c-diamide (module M00924, partly present)]
1) Uroporphyrinogen III => Precorrin 2. 2 S-Adenosyl-L-methionine + Uroporphyrinogen III <=> 2 S-Adenosyl-L-homocysteine + Precorrin 2 (R03194, EC 2.1.1.107). Catalysed by uroporphyrin-III C-methyltransferase: cobA (MUK72_04845).
2) Precorrin 2 => Sirohydrochlorin. Precorrin 2 + NAD+ <=> Sirohydrochlorin + NADH + H+ (R03947, EC 1.3.1.76). Catalysed by precorrin-2 dehydrogenase: MUK72_12565.
3) Sirohydrochlorin => Cobalt-sirohydrochlorin. Sirohydrochlorin + Cobalt ion <=> Cobalt-sirohydrochlorin + 2 H+ (R05807, EC 4.99.1.3). Catalysed by sirohydrochlorin cobaltochelatase: MUK72_12830, MUK72_18245.
4) Cobalt-sirohydrochlorin => Cobalt-factor III. Cobalt-sirohydrochlorin + S-Adenosyl-L-methionine <=> Cobalt-factor III + S-Adenosyl-L-homocysteine (R05808, EC 2.1.1.151). Catalysed by precorrin-2/cobalt-factor-2 C20-methyltransferase: MUK72_18280.
5) Cobalt-factor III => Cobalt-precorrin 4. S-Adenosyl-L-methionine + Cobalt-factor III + Reduced acceptor <=> S-Adenosyl-L-homocysteine + Cobalt-precorrin 4 + Acceptor (R11580, EC 2.1.1.272). Catalysed by precorrin-3B C17-methyltransferase / cobalt-factor III methyltransferase: cobJ (MUK72_18260), MUK72_18265.
6) Cobalt-precorrin 4 => Cobalt-precorrin 5A. Cobalt-precorrin 4 + S-Adenosyl-L-methionine <=> Cobalt-precorrin 5A + S-Adenosyl-L-homocysteine (R05810, EC 2.1.1.271). Catalysed by precorrin-4/cobalt-precorrin-4 C11-methyltransferase: MUK72_18275.
7) Cobalt-precorrin 5A => Cobalt-precorrin 5B. Cobalt-precorrin 5A + H2O <=> Cobalt-precorrin 5B + Acetaldehyde (R07772, EC 3.7.1.12). Catalysed by cobalt-precorrin 5A hydrolase: cbiG (MUK72_18270).
8) Cobalt-precorrin 5B => Cobalt-precorrin 6. Reaction R07773. No gene is listed for this step.
9) Cobalt-precorrin 6 => Cobalt-dihydro-precorrin 6. Reaction R05812. No gene is listed for this step.
10) Cobalt-dihydro-precorrin 6 => Cobalt-precorrin 7. Cobalt-dihydro-precorrin 6 + S-Adenosyl-L-methionine <=> Cobalt-precorrin 7 + S-Adenosyl-L-homocysteine + CO2 (R07774, EC 2.1.1.196). Catalysed by cobalt-precorrin-6B (C15)-methyltransferase: cbiT (MUK72_18285).
11) Cobalt-precorrin 7 => Cobalt-precorrin 8. Cobalt-precorrin 7 + S-Adenosyl-L-methionine <=> Cobalt-precorrin 8 + S-Adenosyl-L-homocysteine (R07775, EC 2.1.1.289). Catalysed by cobalt-precorrin-7 (C5)-methyltransferase: MUK72_18195.
12) Cobalt-precorrin 8 <=> Cobyrinate (R05814, EC 5.4.99.60). Catalysed by precorrin-8X/cobalt-precorrin-8 methylmutase: MUK72_18200.
13) Cobyrinate => Cob(II)yrinate a,c diamide. Cobyrinate + 2 L-Glutamine + 2 ATP + 2 H2O <=> Cob(II)yrinate a,c diamide + 2 L-Glutamate + 2 ADP + 2 Orthophosphate (R05815, EC 6.3.5.11). Catalysed by cobyrinic acid a,c-diamide synthase: MUK72_18180.

[Siroheme biosynthesis, glutamyl-tRNA => siroheme (module M00846, partly present)]
1) L-Glutamyl-tRNA(Glu) => (S)-4-Amino-5-oxopentanoate. L-Glutamyl-tRNA(Glu) + NADPH + H+ <=> (S)-4-Amino-5-oxopentanoate + tRNA(Glu) + NADP+ (R04109, EC 1.2.1.70). Catalysed by glutamyl-tRNA reductase: hemA (MUK72_12570).
2) (S)-4-Amino-5-oxopentanoate => 5-Aminolevulinate. 5-Aminolevulinate <=> (S)-4-Amino-5-oxopentanoate (R02272, EC 5.4.3.8). Catalysed by glutamate-1-semialdehyde 2,1-aminomutase: MUK72_04945.
3) 5-Aminolevulinate => Porphobilinogen. 2 5-Aminolevulinate <=> Porphobilinogen + 2 H2O (R00036, EC 4.2.1.24). Catalysed by porphobilinogen synthase: hemB (MUK72_03710).
4) Porphobilinogen => Hydroxymethylbilane. 4 Porphobilinogen + H2O <=> Hydroxymethylbilane + 4 Ammonia (R00084, EC 2.5.1.61). Catalysed by hydroxymethylbilane synthase: hemC (MUK72_04840).
5) Hydroxymethylbilane => Uroporphyrinogen III. Hydroxymethylbilane <=> Uroporphyrinogen III + H2O (R03165, EC 4.2.1.75). Catalysed by uroporphyrinogen-III synthase: MUK72_04850.
6) Uroporphyrinogen III => Precorrin 2. Reaction R03194 (cobA), as in step 1 of module M00924.
7) Precorrin 2 => Sirohydrochlorin. Reaction R03947 (MUK72_12565), as in step 2 of module M00924.
8) Sirohydrochlorin => Siroheme. Reaction R02864. No gene is listed for this step.

[Cobalamin biosynthesis, aerobic, uroporphyrinogen III => precorrin 2 => cobyrinate a,c-diamide (module M00925, partly present)]
1) Uroporphyrinogen III => Precorrin 2. Reaction R03194 (cobA), as in step 1 of module M00924.
2) Precorrin 2 => Precorrin 3A. S-Adenosyl-L-methionine + Precorrin 2 <=> S-Adenosyl-L-homocysteine + Precorrin 3A + H+ (R03948, EC 2.1.1.130). Catalysed by precorrin-2/cobalt-factor-2 C20-methyltransferase: MUK72_18280.
3) Precorrin 3A => Precorrin 3B. Reaction R05217. No gene is listed for this step.
4) Precorrin 3B => Precorrin 4. S-Adenosyl-L-methionine + Precorrin 3B <=> S-Adenosyl-L-homocysteine + Precorrin 4 (R05180, EC 2.1.1.131). Catalysed by precorrin-3B C17-methyltransferase / cobalt-factor III methyltransferase: cobJ, MUK72_18265.
5) Precorrin 4 => Precorrin 5. S-Adenosyl-L-methionine + Precorrin 4 <=> S-Adenosyl-L-homocysteine + Precorrin 5 (R05181, EC 2.1.1.133). Catalysed by precorrin-4/cobalt-precorrin-4 C11-methyltransferase: MUK72_18275.
6) Precorrin 5 => Precorrin 6X. Reaction R05219. No gene is listed for this step.
7) Precorrin 6X => Precorrin 6Y. Reaction R05150. No gene is listed for this step.
8) Precorrin 6Y => Precorrin 8X. Reaction R05149. No gene is listed for this step.
9) Precorrin 8X <=> Hydrogenobyrinate (R05177, EC 5.4.99.61). Catalysed by precorrin-8X/cobalt-precorrin-8 methylmutase: MUK72_18200.
10) Hydrogenobyrinate => Hydrogenobyrinate a,c diamide. Hydrogenobyrinate + 2 L-Glutamine + 2 ATP + 2 H2O <=> Hydrogenobyrinate a,c diamide + 2 Orthophosphate + 2 L-Glutamate + 2 ADP (R05224, EC 6.3.5.9). Catalysed by cobyrinic acid a,c-diamide synthase: MUK72_18180.
11) Hydrogenobyrinate a,c diamide => Cob(II)yrinate a,c diamide. Hydrogenobyrinate a,c diamide + Cobalt ion + ATP + H2O <=> Cob(II)yrinate a,c diamide + Orthophosphate + ADP + H+ (R05227, EC 6.6.1.2). Catalysed by cobaltochelatase CobN: cobN (MUK72_18205); cobaltochelatase CobS: MUK72_15290.

[Cobalamin biosynthesis, cobyrinate a,c-diamide => cobalamin (module M00122, partly present)]
1) Cob(II)yrinate a,c diamide => Adenosyl cobyrinate a,c diamide. 2 ATP + 2 Cob(II)yrinate a,c diamide + [Reduced NADPH---hemoprotein reductase] <=> 2 Triphosphate + 2 Adenosyl cobyrinate a,c diamide + [Oxidized NADPH---hemoprotein reductase] (R12184, EC 2.5.1.17). Catalysed by cob(I)alamin adenosyltransferase: MUK72_09850; cob(I)alamin adenosyltransferase: MUK72_06645, MUK72_18175.
2) Adenosyl cobyrinate a,c diamide => Adenosyl cobyrinate hexaamide. Adenosyl cobyrinate a,c diamide + 4 L-Glutamine + 4 ATP + 4 H2O <=> Adenosyl cobyrinate hexaamide + 4 L-Glutamate + 4 Orthophosphate + 4 ADP (R05225, EC 6.3.5.10). Catalysed by adenosylcobyric acid synthase: MUK72_18170.
3) Adenosyl cobyrinate hexaamide => Adenosyl cobinamide. ATP + Adenosyl cobyrinate hexaamide + (R)-1-Aminopropan-2-ol <=> ADP + Orthophosphate + Adenosyl cobinamide (R07302, EC 6.3.1.10). Catalysed by adenosylcobinamide-phosphate synthase: cbiB (MUK72_06620).
4) Adenosyl cobinamide => Adenosyl cobinamide phosphate. Reaction R05221 or R06558. No gene is listed for this step.
- Alternative to steps 3-4: Adenosyl cobyrinate hexaamide => Adenosyl cobinamide phosphate. Adenosyl cobyrinate hexaamide + D-1-Aminopropan-2-ol O-phosphate + ATP <=> Adenosyl cobinamide phosphate + ADP + Orthophosphate (R06529, EC 6.3.1.10). Catalysed by adenosylcobinamide-phosphate synthase: cbiB.
5) Adenosyl cobinamide phosphate => Adenosine-GDP-cobinamide. Adenosyl cobinamide phosphate + GTP <=> Adenosine-GDP-cobinamide + Diphosphate (R05222, EC 2.7.7.62). Catalysed by adenosylcobinamide-phosphate guanylyltransferase: MUK72_06630.
6) New starting compound: Dimethylbenzimidazole => N1-(5-Phospho-alpha-D-ribosyl)-5,6-dimethylbenzimidazole. Reaction R04148. No gene is listed for this step.
7) N1-(5-Phospho-alpha-D-ribosyl)-5,6-dimethylbenzimidazole => alpha-Ribazole. Reaction R04594. No gene is listed for this step.
8) Adenosine-GDP-cobinamide + alpha-Ribazole => Cobamide coenzyme. Cobamide coenzyme + GMP <=> Adenosine-GDP-cobinamide + alpha-Ribazole (R05223, EC 2.7.8.26). Catalysed by adenosylcobinamide-GDP ribazoletransferase: cobS (MUK72_06625).

[Further reactions]
- L-Glutamate => L-Glutamyl-tRNA(Glu). tRNA(Glu) + L-Glutamate + ATP <=> L-Glutamyl-tRNA(Glu) + Diphosphate + AMP (R05578, EC 6.1.1.17). Catalysed by glutamyl-tRNA synthetase: MUK72_11735.
- Cob(I)yrinate a,c diamide => Adenosyl cobyrinate a,c diamide. Cob(I)yrinate a,c diamide + ATP <=> Adenosyl cobyrinate a,c diamide + Triphosphate (R05220, EC 2.5.1.17). Catalysed by cob(I)alamin adenosyltransferase: MUK72_09850; cob(I)alamin adenosyltransferase: MUK72_06645, MUK72_18175.
- Protoporphyrin => Magnesium protoporphyrin. ATP + Protoporphyrin + Magnesium cation + H2O <=> ADP + Orthophosphate + Magnesium protoporphyrin + 2 H+ (R03877, EC 6.6.1.1). Catalysed by magnesium chelatase subunit D: MUK72_18210.
- Fe2+ => Fe3+. Oxygen + 4 Fe2+ + 4 H+ <=> 4 Fe3+ + 2 H2O (R00078, EC 1.16.3.1). Catalysed by bacterioferritin: MUK72_09385, MUK72_09715.
- Heme => Heme O. Heme + H2O + trans,trans-Farnesyl diphosphate <=> Heme O + Diphosphate (R07411, EC 2.5.1.141). Catalysed by heme o synthase: MUK72_07460.
- Heme O => Heme A. Heme O + H2O + 2 Acceptor <=> Heme A + 2 Reduced acceptor (R07412, EC 1.17.99.9). Catalysed by heme a synthase: MUK72_06220.
- Adenosyl cobinamide => Adenosyl cobyrinate hexaamide. Adenosyl cobyrinate hexaamide + (R)-1-Aminopropan-2-ol <=> Adenosyl cobinamide + H2O (R05226, EC 3.5.1.90). Catalysed by adenosylcobinamide hydrolase: MUK72_06640.
- Cob(I)alamin => Cobamide coenzyme. ATP + Cob(I)alamin <=> Triphosphate + Cobamide coenzyme (R01492, EC 2.5.1.17). Catalysed by cob(I)alamin adenosyltransferase: MUK72_09850; cob(I)alamin adenosyltransferase: MUK72_06645, MUK72_18175.
- L-Threonine O-3-phosphate => D-1-Aminopropan-2-ol O-phosphate. L-Threonine O-3-phosphate <=> D-1-Aminopropan-2-ol O-phosphate + CO2 (R06530, EC 4.1.1.81). Catalysed by threonine-phosphate decarboxylase: MUK72_06635.
- Cobinamide => Adenosyl cobinamide. ATP + Cobinamide <=> Triphosphate + Adenosyl cobinamide (R07268, EC 2.5.1.17). Catalysed by cob(I)alamin adenosyltransferase: MUK72_09850; cob(I)alamin adenosyltransferase: MUK72_06645, MUK72_18175.

[Modules complete in this genome]
- Heme biosynthesis, archaea, siroheme => heme (M00847)
